Nitrate reduction (assimilation) in Neolewinella aurantiaca

Class: Nitrogen metabolism. Proteins placed by automatic annotation (unreviewed entries).

Other members. Genes: nirB (FUA23_03625, A0A5C7FLK6)
